Organism: Prasinoderma coloniale
Source: MapMan bin assignment (PLAZA 5.0)

Genes assigned to this bin (1):
- PRCOL_00001523

MapMan bin: Amino acid metabolism > biosynthesis > glutamate family > glutamate-derived amino acids > arginine > carbamoyl phosphate synthetase heterodimer > large subunit
Identifier: 4.1.1.1.2.1.1
Parent bin: Amino acid metabolism > biosynthesis > glutamate family > glutamate-derived amino acids > arginine > carbamoyl phosphate synthetase heterodimer
